A KEGG organism pathway
Organism: Abrus precatorius (Indian licorice) (Eukaryotes > Plants > Eudicots > Pea family)
Derived from the reference map by orthology, which does not show that the pathway is active here.

Reaction sequence 1:
1) Palmitoyl-CoA => trans-Hexadec-2-enoyl-CoA. Palmitoyl-CoA + FAD <=> trans-Hexadec-2-enoyl-CoA + FADH2 (R01279, EC 1.3.3.6, 1.3.8.7). Catalysed by acyl-CoA oxidase: 113849367, 113849475, 113854891, 113858038, 113861818, 113868925, 113872280; acyl-CoA dehydrogenase: 113853149.
2) trans-Hexadec-2-enoyl-CoA <=> (S)-3-Hydroxyhexadecanoyl-CoA. (S)-3-Hydroxyhexadecanoyl-CoA <=> trans-Hexadec-2-enoyl-CoA + H2O (R04738, EC 4.2.1.17). Catalysed by enoyl-CoA hydratase: 113848498; enoyl-CoA hydratase/3-hydroxyacyl-CoA dehydrogenase: 113846185, 113867124.
3) (S)-3-Hydroxyhexadecanoyl-CoA <=> 3-Oxopalmitoyl-CoA. (S)-3-Hydroxyhexadecanoyl-CoA + NAD+ <=> 3-Oxopalmitoyl-CoA + NADH + H+ (R04737, EC 1.1.1.211, 1.1.1.35). Catalysed by enoyl-CoA hydratase/3-hydroxyacyl-CoA dehydrogenase: 113846185, 113867124.
4) 3-Oxopalmitoyl-CoA <=> Tetradecanoyl-CoA + Acetyl-CoA. Tetradecanoyl-CoA + Acetyl-CoA <=> CoA + 3-Oxopalmitoyl-CoA (R03991, EC 2.3.1.16). Catalysed by acetyl-CoA acyltransferase 1: 113849680, 113871050.
5) Tetradecanoyl-CoA => trans-Tetradec-2-enoyl-CoA. Tetradecanoyl-CoA + FAD <=> trans-Tetradec-2-enoyl-CoA + FADH2 (R03990, EC 1.3.3.6, 1.3.8.7). Catalysed by acyl-CoA oxidase: 113849367, 113849475, 113854891, 113858038, 113861818, 113868925, 113872280; acyl-CoA dehydrogenase: 113853149.
6) trans-Tetradec-2-enoyl-CoA <=> (S)-3-Hydroxytetradecanoyl-CoA. (S)-3-Hydroxytetradecanoyl-CoA <=> trans-Tetradec-2-enoyl-CoA + H2O (R04740, EC 4.2.1.17). Catalysed by enoyl-CoA hydratase: 113848498; enoyl-CoA hydratase/3-hydroxyacyl-CoA dehydrogenase: 113846185, 113867124.
7) (S)-3-Hydroxytetradecanoyl-CoA <=> 3-Oxotetradecanoyl-CoA. (S)-3-Hydroxytetradecanoyl-CoA + NAD+ <=> 3-Oxotetradecanoyl-CoA + NADH (R04739, EC 1.1.1.211, 1.1.1.35). Catalysed by enoyl-CoA hydratase/3-hydroxyacyl-CoA dehydrogenase: 113846185, 113867124.
8) 3-Oxotetradecanoyl-CoA <=> Lauroyl-CoA + Acetyl-CoA. Lauroyl-CoA + Acetyl-CoA <=> CoA + 3-Oxotetradecanoyl-CoA (R03858, EC 2.3.1.16). Catalysed by acetyl-CoA acyltransferase 1: 113849680, 113871050.
9) Lauroyl-CoA => 2-trans-Dodecenoyl-CoA. Lauroyl-CoA + FAD <=> 2-trans-Dodecenoyl-CoA + FADH2 (R03857, EC 1.3.3.6, 1.3.8.7). Catalysed by acyl-CoA oxidase: 113849367, 113849475, 113854891, 113858038, 113861818, 113868925, 113872280; acyl-CoA dehydrogenase: 113853149.
10) 2-trans-Dodecenoyl-CoA <=> (S)-3-Hydroxydodecanoyl-CoA. (S)-3-Hydroxydodecanoyl-CoA <=> 2-trans-Dodecenoyl-CoA + H2O (R04170, EC 4.2.1.17). Catalysed by enoyl-CoA hydratase: 113848498; enoyl-CoA hydratase/3-hydroxyacyl-CoA dehydrogenase: 113846185, 113867124.
11) (S)-3-Hydroxydodecanoyl-CoA <=> 3-Oxododecanoyl-CoA. (S)-3-Hydroxydodecanoyl-CoA + NAD+ <=> 3-Oxododecanoyl-CoA + NADH + H+ (R04741, EC 1.1.1.211, 1.1.1.35). Catalysed by enoyl-CoA hydratase/3-hydroxyacyl-CoA dehydrogenase: 113846185, 113867124.
12) 3-Oxododecanoyl-CoA <=> Decanoyl-CoA + Acetyl-CoA. Decanoyl-CoA + Acetyl-CoA <=> CoA + 3-Oxododecanoyl-CoA (R04742, EC 2.3.1.16). Catalysed by acetyl-CoA acyltransferase 1: 113849680, 113871050.
13) Decanoyl-CoA => trans-Dec-2-enoyl-CoA. Decanoyl-CoA + FAD <=> trans-Dec-2-enoyl-CoA + FADH2 (R04754, EC 1.3.3.6, 1.3.8.7). Catalysed by acyl-CoA oxidase: 113849367, 113849475, 113854891, 113858038, 113861818, 113868925, 113872280; acyl-CoA dehydrogenase: 113853149.
14) trans-Dec-2-enoyl-CoA <=> (S)-Hydroxydecanoyl-CoA. (S)-Hydroxydecanoyl-CoA <=> trans-Dec-2-enoyl-CoA + H2O (R04744, EC 4.2.1.17). Catalysed by enoyl-CoA hydratase: 113848498; enoyl-CoA hydratase/3-hydroxyacyl-CoA dehydrogenase: 113846185, 113867124.
15) (S)-Hydroxydecanoyl-CoA <=> 3-Oxodecanoyl-CoA. (S)-Hydroxydecanoyl-CoA + NAD+ <=> 3-Oxodecanoyl-CoA + NADH + H+ (R04743, EC 1.1.1.211, 1.1.1.35). Catalysed by enoyl-CoA hydratase/3-hydroxyacyl-CoA dehydrogenase: 113846185, 113867124.
16) 3-Oxodecanoyl-CoA <=> Octanoyl-CoA + Acetyl-CoA. Octanoyl-CoA + Acetyl-CoA <=> CoA + 3-Oxodecanoyl-CoA (R03778, EC 2.3.1.16). Catalysed by acetyl-CoA acyltransferase 1: 113849680, 113871050.
17) Octanoyl-CoA => trans-Oct-2-enoyl-CoA. Octanoyl-CoA + FAD <=> trans-Oct-2-enoyl-CoA + FADH2 (R03777, EC 1.3.3.6, 1.3.8.7). Catalysed by acyl-CoA oxidase: 113849367, 113849475, 113854891, 113858038, 113861818, 113868925, 113872280; acyl-CoA dehydrogenase: 113853149.
18) trans-Oct-2-enoyl-CoA <=> (S)-3-Hydroxyoctanoyl-CoA. (S)-3-Hydroxyoctanoyl-CoA <=> trans-Oct-2-enoyl-CoA + H2O (R04746, EC 4.2.1.17). Catalysed by enoyl-CoA hydratase: 113848498; enoyl-CoA hydratase/3-hydroxyacyl-CoA dehydrogenase: 113846185, 113867124.
19) (S)-3-Hydroxyoctanoyl-CoA <=> 3-Oxooctanoyl-CoA. (S)-3-Hydroxyoctanoyl-CoA + NAD+ <=> 3-Oxooctanoyl-CoA + NADH + H+ (R04745, EC 1.1.1.211, 1.1.1.35). Catalysed by enoyl-CoA hydratase/3-hydroxyacyl-CoA dehydrogenase: 113846185, 113867124.
20) 3-Oxooctanoyl-CoA <=> Hexanoyl-CoA + Acetyl-CoA. Hexanoyl-CoA + Acetyl-CoA <=> CoA + 3-Oxooctanoyl-CoA (R04747, EC 2.3.1.16). Catalysed by acetyl-CoA acyltransferase 1: 113849680, 113871050.
21) Hexanoyl-CoA => trans-Hex-2-enoyl-CoA. Hexanoyl-CoA + FAD <=> trans-Hex-2-enoyl-CoA + FADH2 (R04751, EC 1.3.3.6, 1.3.8.7). Catalysed by acyl-CoA oxidase: 113849367, 113849475, 113854891, 113858038, 113861818, 113868925, 113872280; acyl-CoA dehydrogenase: 113853149.
22) trans-Hex-2-enoyl-CoA <=> (S)-Hydroxyhexanoyl-CoA. (S)-Hydroxyhexanoyl-CoA <=> trans-Hex-2-enoyl-CoA + H2O (R04749, EC 4.2.1.17). Catalysed by enoyl-CoA hydratase: 113848498; enoyl-CoA hydratase/3-hydroxyacyl-CoA dehydrogenase: 113846185, 113867124.
23) (S)-Hydroxyhexanoyl-CoA <=> 3-Oxohexanoyl-CoA. (S)-Hydroxyhexanoyl-CoA + NAD+ <=> 3-Oxohexanoyl-CoA + NADH + H+ (R04748, EC 1.1.1.211, 1.1.1.35). Catalysed by enoyl-CoA hydratase/3-hydroxyacyl-CoA dehydrogenase: 113846185, 113867124.
24) 3-Oxohexanoyl-CoA <=> Butanoyl-CoA + Acetyl-CoA. Acetyl-CoA + Butanoyl-CoA <=> CoA + 3-Oxohexanoyl-CoA (R01177, EC 2.3.1.16, 2.3.1.9). Catalysed by acetyl-CoA C-acetyltransferase: 113845984, 113874982; acetyl-CoA acyltransferase 1: 113849680, 113871050.
25) Butanoyl-CoA => Crotonoyl-CoA. Butanoyl-CoA + FAD <=> FADH2 + Crotonoyl-CoA (R01175, EC 1.3.3.6, 1.3.8.7). Catalysed by acyl-CoA oxidase: 113849367, 113849475, 113854891, 113858038, 113861818, 113868925, 113872280; acyl-CoA dehydrogenase: 113853149.
26) Crotonoyl-CoA <=> (S)-3-Hydroxybutanoyl-CoA. (S)-3-Hydroxybutanoyl-CoA <=> Crotonoyl-CoA + H2O (R03026, EC 4.2.1.17). Catalysed by enoyl-CoA hydratase: 113848498; enoyl-CoA hydratase/3-hydroxyacyl-CoA dehydrogenase: 113846185, 113867124.
27) (S)-3-Hydroxybutanoyl-CoA <=> Acetoacetyl-CoA. (S)-3-Hydroxybutanoyl-CoA + NAD+ <=> Acetoacetyl-CoA + NADH + H+ (R01975, EC 1.1.1.35). Catalysed by enoyl-CoA hydratase/3-hydroxyacyl-CoA dehydrogenase: 113846185, 113867124.
28) Acetoacetyl-CoA <=> Acetyl-CoA. 2 Acetyl-CoA <=> CoA + Acetoacetyl-CoA (R00238, EC 2.3.1.16, 2.3.1.9). Catalysed by acetyl-CoA C-acetyltransferase: 113845984, 113874982; acetyl-CoA acyltransferase 1: 113849680, 113871050.

Further reactions:
- Hexadecanoic acid <=> Palmitoyl-CoA. ATP + Hexadecanoic acid + CoA <=> AMP + Palmitoyl-CoA + Diphosphate (R01280, EC 6.2.1.3). Catalysed by long-chain-fatty-acid---CoA ligase: 113845915, 113848890, 113853656, 113853704, 113854547, 113863402, 113865810, 113869321, 113869851, 113872056, 113873547, 113874712.
- cis,cis-3,6-Dodecadienoyl-CoA <=> trans,cis-Lauro-2,6-dienoyl-CoA (R04756, EC 5.3.3.8). Catalysed by Delta3-Delta2-enoyl-CoA isomerase: 113852822, 113863610.
- Primary alcohol <=> Aldehyde. Primary alcohol + NAD+ <=> Aldehyde + NADH + H+ (R00623, EC 1.1.1.1). Catalysed by alcohol dehydrogenase: 113860726, 113867086; S-(hydroxymethyl)glutathione dehydrogenase / alcohol dehydrogenase: 113847783, 113860687, 113863929, 113865227, 113865492, 113872235; alcohol dehydrogenase class-P: 113846337, 113853034, 113868731, 113874521, 113874928.
- Aldehyde <=> Fatty acid. Aldehyde + NAD+ + H2O <=> Fatty acid + NADH + H+ (R00631, EC 1.2.1.3). Catalysed by aldehyde dehydrogenase (NAD+): 113846165, 113849627, 113852533, 113853137, 113854044, 113857715, 113858445, 113865157, 113868887; aldehyde dehydrogenase family 7 member A1: 113866383.
- Fatty acid => omega-Hydroxy fatty acid. Fatty acid + Oxygen + [Reduced NADPH---hemoprotein reductase] <=> omega-Hydroxy fatty acid + [Oxidized NADPH---hemoprotein reductase] + H2O (R01348, EC 1.14.14.80). Catalysed by long-chain fatty acid omega-monooxygenase: 113851192, 113874411; long-chain fatty acid omega-monooxygenase: 113851581.

Name of this pathway: Fatty acid degradation - Abrus precatorius (Indian licorice)
KEGG pathway aprc00071
Class: Metabolism > Lipid metabolism

Modules complete in this genome:
- beta-Oxidation, acyl-CoA synthesis (M00086)
- beta-Oxidation (M00087)
